Heme A biosynthesis in Haematobacter genomosp. 1

Class: Porphyrin-containing compound metabolism. Proteins placed by automatic annotation (unreviewed entries).

Sub-pathway: heme A from heme O
Step 1 of 1: heme a synthase (EC 1.17.99.9). Genes: ctaA (CDV49_07805, A0A212ADB1)
  Fe(II)-heme o + 2 A + H2O = Fe(II)-heme a + 2 AH2 [RHEA:63388]
